# Integrated stress response (ISR) signaling pathway - Salinicoccus bachuensis
KEGG pathway sbah04156
Organism: Salinicoccus bachuensis (Prokaryotes > Bacteria > Bacilli > Salinicoccus)
Derived from the reference map by orthology, which does not show that the pathway is active here.
Only part of this genome's gene assignments is listed here.
Class: Cellular Processes > Cell growth and death

Genes:
dnaK (RQP18_06035): molecular chaperone DnaK [K04043]
groL (RQP18_10440): chaperonin GroEL [K04077; EC 5.6.1.7]
